AMP biosynthesis via salvage pathway in Malassezia sympodialis ATCC 42132

Class: Purine metabolism. Proteins placed by automatic annotation (unreviewed entries).

Sub-pathway: AMP from adenine
Step 1 of 1: adenine phosphoribosyltransferase (EC 2.4.2.7). Genes: APT1 (MSYG_0381, A0A1M8A0T1)
  AMP + diphosphate = 5-phospho-alpha-D-ribose 1-diphosphate + adenine [RHEA:16609]

Sub-pathway: AMP from adenosine
Step 1 of 1: adenosine kinase (EC 2.7.1.20). Genes: MSYG_3047 (A0A1M8A8C0)
  adenosine + ATP = AMP + ADP + H(+) [RHEA:20824]
